Pathway: DNA replication - Rickettsia peacockii
KEGG pathway rpk03030
Organism: Rickettsia peacockii (Prokaryotes > Bacteria > Alphaproteobacteria > Rickettsia)
Projected from a reference pathway through KEGG orthologs, so not all of it need apply to this organism.
Class: Genetic Information Processing > Replication and repair

A complex network of interacting proteins and enzymes is required for DNA replication. Generally, DNA replication follows a multistep enzymatic pathway. At the DNA replication fork, a DNA helicase (DnaB or MCM complex) precedes the DNA synthetic machinery and unwinds the duplex parental DNA in cooperation with the SSB or RPA. On the leading strand, replication occurs continuously in a 5 to 3 direction, whereas on the lagging strand, DNA replication occurs discontinuously by synthesis and joining of short Okazaki fragments. In prokaryotes, the leading strand replication apparatus consists of a DNA polymerase (pol III core), a sliding clamp (beta), and a clamp loader (gamma delta complex). The DNA primase (DnaG) is needed to form RNA primers. Normally, during replication of the lagging-strand DNA template, an RNA primer is removed either by an RNase H or by the 5 to 3 exonuclease activity of DNA pol I, and the DNA ligase joins the Okazaki fragments. In eukaryotes, three DNA polymerases (alpha, delta, and epsilon) have been identified. DNA primase forms a permanent complex with DNA polymerase alpha. PCNA and RFC function as a clamp and a clamp loader. FEN 1 and RNase H1 remove the RNA from the Okazaki fragments and DNA ligase I joins the DNA.

Genes
RPR_01475: DNA polymerase III subunit epsilon [K02342; EC 2.7.7.7]
dnaE (RPR_04800): DNA polymerase III subunit alpha [K02337; EC 2.7.7.7]
RPR_07550: DNA polymerase III subunits gamma and tau [K02343; EC 2.7.7.7]
RPR_06725: DNA polymerase III subunit delta' [K02341; EC 2.7.7.7]
holA (RPR_02030): DNA polymerase III subunit delta [K02340; EC 2.7.7.7]
RPR_07625: DNA polymerase III subunit chi [K02339; EC 2.7.7.7]
RPR_05615: DNA polymerase III subunit beta [K02338; EC 2.7.7.7]
RPR_00705: replicative DNA helicase [K02314; EC 5.6.2.3]
dnaG (RPR_07510): DNA primase [K02316; EC 2.7.7.101]
RPR_05015: single-strand DNA-binding protein [K03111]
rnhA (RPR_01455): ribonuclease H [K03469; EC 3.1.26.4]
rnhB (RPR_01955): ribonuclease HII [K03470; EC 3.1.26.4]
ligA (RPR_01370): NAD-dependent DNA ligase LigA [K01972; EC 6.5.1.2]
